Disease: cartilage-hair hypoplasia
Species: Mus musculus
Database: Rat Genome Database disease ontology annotations
Description: An ectodermal dysplasia characterized by short-limbed short stature and fine, sparse hair that has material basis in homozygous or compound heterozygous mutation in the RMRP gene on chromosome 9p13.3.
Identifier: DOID:14773
Synonyms: cartilage hair syndrome; CHH; McKusick metaphyseal chondrodysplasia syndrome; metaphyseal chondrodysplasia, McKusick type; metaphyseal chondrodysplasia, recessive type
Parent terms: is a autosomal recessive disease; is a Hirschsprung's disease; is a ectodermal dysplasia; is a osteochondrodysplasia; is a primary immunodeficiency disease
Evidence codes: ISO sequence orthology

Genes annotated directly (1):
- Rmrp (RNA component of mitochondrial RNAase P): ISO from CTD; ISO from OMIM; ISO from ClinVar PMID:11207361
